MapMan bin: Photosynthesis > photophosphorylation > chlororespiration > NADH dehydrogenase-like (NDH) complex > assembly and maintenance > assembly factor (CRR9)
Species: Petunia axillaris
Database: MapMan bin assignment (PLAZA 5.0)
Identifier: 1.1.8.1.6.10
Parent bin: Photosynthesis > photophosphorylation > chlororespiration > NADH dehydrogenase-like (NDH) complex > assembly and maintenance

Genes assigned to this bin (1):
- Peaxi162Scf00371g00913
